# Carbon fixation pathways in prokaryotes - Ottowia testudinis
KEGG pathway otd00720
Organism: Ottowia testudinis (Prokaryotes > Bacteria > Betaproteobacteria > Ottowia)
Derived from the reference map by orthology, which does not show that the pathway is active here.
Class: Metabolism > Energy metabolism

Carbon fixation is an important pathway for autotrophs living in various environments. Plants and cyanobacteria fix CO2 as organic compounds using solar energy mainly by the reductive pentose phosphate cycle (also called Calvin cycle, Calvin-Benson cycle, or Calvin-Benson-Bassham cycle). There are, at least, five additional carbon fixation pathways known to exist in autotrophic bacteria and archaea, which differ in reducing compounds, energy source, and oxygen sensitivity of enzymes. (i) The reductive citric acid cycle (Arnon-Buchanan cycle) is found in microaerophiles and anaerobes, such as green sulfur bacteria. In one complete turn of this cycle, four molecules of CO2 are fixed by the enzymes that are sensitive to oxygen, resulting in the production of one molecule of oxaloacetate, which is itself an intermediate of the cycle. (ii) The reductive acetyl-CoA pathway (Wood-Ljungdahl pathway) is found in strictly anaerobic bacteria and archaea (Proteobacteria, Planctomycetes, Spirochaetes, and Euryarchaeota), some of which are methane-forming. A bifunctional enzyme, carbon monoxide dehydrogenase/acetyl-CoA synthase, catalyzes the reactions from CO2 to CO and from CO2 to a methyl group, and then to generate acetyl-CoA. (iii) The 3-hydroxypropionate bicycle is found in some green non-sulphur bacteria of the family Chloroflexaceae. In one complete turn of this bicycle, three molecules of bicarbonate are converted into one molecule of pyruvate. In addition, this bicycle provides the secondary benefit of useful intermediates for biosynthesis: acetyl-CoA, glyoxylate, and succinyl-CoA. (iv) The hydroxypropionate-hydroxybutyrate cycle is found in aerobic Crenarchaeota, Acidianus, Metallosphaera, and Sulfolobales. Some of the intermediates and the carboxylation reactions are the same as in the 3-hydroxypropionate bicycle. One complete turn of this cycle generates two molecules of acetyl-CoA, one of which is reutilized in the the cycle and the other is removed for cell material biosynthesis. (v) The dicarboxylate-hydroxybutyrate cycle was named after its intermediates: succinate (a kind of dicarboxylate) and hydroxybutyrate. This cycle has been found only in Ignicoccus hospitals, a strictly anaerobic hyperthermophilic archaea. Recent genome study suggests that this cycle may exist in Desulfurococcales (to which Ignicoccus belongs) and Thermoproteales (a taxon close to the origin of archaea). The first half of the cycle, from acetyl-CoA to succinate-CoA, corresponds to the reductive citric acid cycle and the latter half of the cycle, from succinate-CoA to two molecules of acetyl-CoA, corresponds to the hydroxypropionate-hydroxybutyrate cycle.

Reductive citrate cycle (Arnon-Buchanan cycle) (module M00173, partly present)
(1) Acetyl-CoA => Pyruvate. 2 Reduced ferredoxin + Acetyl-CoA + CO2 + 2 H+ <=> 2 Oxidized ferredoxin + Pyruvate + CoA (R01196, EC 1.2.7.11). Catalysed by 2-oxoglutarate/2-oxoacid ferredoxin oxidoreductase subunit alpha: J1M35_08510; 2-oxoglutarate/2-oxoacid ferredoxin oxidoreductase subunit beta: J1M35_08515.
(2) Pyruvate => Phosphoenolpyruvate. ATP + Pyruvate + H2O <=> AMP + Phosphoenolpyruvate + Orthophosphate (R00199, EC 2.7.9.2). Catalysed by pyruvate, water dikinase: ppsA (J1M35_14550).
(3) Phosphoenolpyruvate => Oxaloacetate. Reaction R00345. No gene is listed for this step.
(4) Oxaloacetate => (S)-Malate. (S)-Malate + NAD+ <=> Oxaloacetate + NADH + H+ (R00342, EC 1.1.1.37). Catalysed by malate dehydrogenase: J1M35_12730.
(5) (S)-Malate <=> Fumarate. (S)-Malate <=> Fumarate + H2O (R01082, EC 4.2.1.2). Catalysed by fumarate hydratase, class I: J1M35_14065; fumarate hydratase, class II: fumC (J1M35_14060).
(6) Fumarate <=> Succinate. Quinone + Succinate <=> Hydroquinone + Fumarate (R02164, EC 1.3.5.1). Catalysed by succinate dehydrogenase flavoprotein subunit: J1M35_12750; succinate dehydrogenase iron-sulfur subunit: J1M35_12755; succinate dehydrogenase cytochrome b subunit: sdhC (J1M35_12740); succinate dehydrogenase membrane anchor subunit: sdhD (J1M35_12745).
(7) Succinate => Succinyl-CoA. ATP + Succinate + CoA <=> ADP + Orthophosphate + Succinyl-CoA (R00405, EC 6.2.1.5). Catalysed by succinyl-CoA synthetase alpha subunit: sucD (J1M35_01200); succinyl-CoA synthetase beta subunit: sucC (J1M35_01195).
(8) Succinyl-CoA => 2-Oxoglutarate. 2 Reduced ferredoxin + Succinyl-CoA + CO2 + 2 H+ <=> 2 Oxidized ferredoxin + 2-Oxoglutarate + CoA (R01197, EC 1.2.7.11, 1.2.7.3). Catalysed by 2-oxoglutarate/2-oxoacid ferredoxin oxidoreductase subunit alpha: J1M35_08510; 2-oxoglutarate/2-oxoacid ferredoxin oxidoreductase subunit beta: J1M35_08515.
(9) 2-Oxoglutarate => Isocitrate. Isocitrate + NADP+ <=> 2-Oxoglutarate + CO2 + NADPH + H+ (R00267, EC 1.1.1.42). Catalysed by isocitrate dehydrogenase: icd (J1M35_16690), J1M35_16700.
(10) Isocitrate => cis-Aconitate. Isocitrate <=> cis-Aconitate + H2O (R01900, EC 4.2.1.3). Catalysed by aconitate hydratase: J1M35_12485; aconitate hydratase 2 / 2-methylisocitrate dehydratase: acnB (J1M35_12715).
(11) cis-Aconitate => Citrate. Citrate <=> cis-Aconitate + H2O (R01325, EC 4.2.1.3). Catalysed by aconitate hydratase: J1M35_12485; aconitate hydratase 2 / 2-methylisocitrate dehydratase: acnB.
(12) Citrate => (3S)-Citryl-CoA. Reaction R01322. No gene is listed for this step.
(13) (3S)-Citryl-CoA => Oxaloacetate + Acetyl-CoA. Reaction R00354. No gene is listed for this step.

Further reactions
* Acetyl-CoA => Malonyl-CoA. ATP + Acetyl-CoA + HCO3- <=> ADP + Orthophosphate + Malonyl-CoA (R00742, EC 6.4.1.2). Catalysed by acetyl-CoA carboxylase, biotin carboxylase subunit: accC (J1M35_17290); acetyl-CoA carboxylase carboxyl transferase subunit alpha: J1M35_05160; acetyl-CoA carboxylase carboxyl transferase subunit beta: J1M35_11825; acetyl-CoA carboxylase biotin carboxyl carrier protein: J1M35_17295.
* (R)-Methylmalonyl-CoA <=> Succinyl-CoA (R00833, EC 5.4.99.2). Catalysed by methylmalonyl-CoA mutase: scpA (J1M35_08435).
* 3-Methylfumaryl-CoA => (3S)-Citramalyl-CoA. 3-Methylfumaryl-CoA + H2O <=> (3S)-Citramalyl-CoA (R09282, EC 4.2.1.153). Catalysed by 3-methylfumaryl-CoA hydratase: J1M35_12325.
* Acetoacetyl-CoA => Acetyl-CoA. 2 Acetyl-CoA <=> CoA + Acetoacetyl-CoA (R00238, EC 2.3.1.9). Catalysed by acetyl-CoA C-acetyltransferase: J1M35_12960, J1M35_13215, J1M35_18985, J1M35_20330.
* Formate + Tetrahydrofolate => 10-Formyltetrahydrofolate. Tetrahydrofolate + Formate + ATP <=> ADP + Orthophosphate + 10-Formyltetrahydrofolate (R00943, EC 6.3.4.3). Catalysed by formate--tetrahydrofolate ligase: J1M35_07350.
* 10-Formyltetrahydrofolate => 5,10-Methenyltetrahydrofolate. 5,10-Methenyltetrahydrofolate + H2O <=> 10-Formyltetrahydrofolate + H+ (R01655, EC 3.5.4.9). Catalysed by methylenetetrahydrofolate dehydrogenase (NADP+) / methenyltetrahydrofolate cyclohydrolase: J1M35_11640.
* 5,10-Methenyltetrahydrofolate => 5,10-Methylenetetrahydrofolate. 5,10-Methylenetetrahydrofolate + NADP+ <=> 5,10-Methenyltetrahydrofolate + NADPH (R01220, EC 1.5.1.5). Catalysed by methylenetetrahydrofolate dehydrogenase (NADP+) / methenyltetrahydrofolate cyclohydrolase: J1M35_11640.
* 5,10-Methylenetetrahydrofolate => 5-Methyltetrahydrofolate. 5-Methyltetrahydrofolate + NAD+ <=> 5,10-Methylenetetrahydrofolate + NADH + H+ (R07168, EC 1.5.1.54). Catalysed by methylenetetrahydrofolate reductase (NADH): metF (J1M35_03300).
* Acetate => Acetyl-CoA. ATP + Acetate + CoA <=> AMP + Diphosphate + Acetyl-CoA (R00235, EC 6.2.1.1). Catalysed by acetyl-CoA synthetase: J1M35_11890, acs (J1M35_14055).
